Phenylalanine, tyrosine and tryptophan biosynthesis - Desulfosarcina widdelii
KEGG pathway dwd00400
Organism: Desulfosarcina widdelii (Prokaryotes > Bacteria > Thermodesulfobacteriota > Desulfosarcina)
Derived from the reference map by orthology, which does not show that the pathway is active here.
Class: Metabolism > Amino acid metabolism

## Shikimate pathway, phosphoenolpyruvate + erythrose-4P => chorismate (module M00022, complete in this genome)
Step 1: Phosphoenolpyruvate + D-Erythrose 4-phosphate => 2-Dehydro-3-deoxy-D-arabino-heptonate 7-phosphate. Phosphoenolpyruvate + D-Erythrose 4-phosphate + H2O <=> 2-Dehydro-3-deoxy-D-arabino-heptonate 7-phosphate + Orthophosphate (R01826, EC 2.5.1.54). Catalysed by 3-deoxy-7-phosphoheptulonate synthase: DSCW_07700, aroF-1 (DSCW_45640); 3-deoxy-7-phosphoheptulonate synthase: DSCW_08260.
Step 2: 2-Dehydro-3-deoxy-D-arabino-heptonate 7-phosphate => 3-Dehydroquinate. 2-Dehydro-3-deoxy-D-arabino-heptonate 7-phosphate <=> 3-Dehydroquinate + Orthophosphate (R03083, EC 4.2.3.4). Catalysed by 3-dehydroquinate synthase: aroB (DSCW_63300).
Step 3: 3-Dehydroquinate <=> 3-Dehydroshikimate. 3-Dehydroquinate <=> 3-Dehydroshikimate + H2O (R03084, EC 4.2.1.10). Catalysed by 3-dehydroquinate dehydratase II: aroQ (DSCW_02300).
Step 4: 3-Dehydroshikimate <=> Shikimate. Shikimate + NADP+ <=> 3-Dehydroshikimate + NADPH + H+ (R02413, EC 1.1.1.25). Catalysed by shikimate dehydrogenase: aroE_1 (DSCW_36970), aroE_2 (DSCW_42090).
Step 5: Shikimate => Shikimate 3-phosphate. ATP + Shikimate <=> ADP + Shikimate 3-phosphate (R02412, EC 2.7.1.71). Catalysed by shikimate kinase: aroK-2 (DSCW_29230), aroK (DSCW_36950).
Step 6: Shikimate 3-phosphate <=> 5-O-(1-Carboxyvinyl)-3-phosphoshikimate. Phosphoenolpyruvate + Shikimate 3-phosphate <=> Orthophosphate + 5-O-(1-Carboxyvinyl)-3-phosphoshikimate (R03460, EC 2.5.1.19). Catalysed by 3-phosphoshikimate 1-carboxyvinyltransferase: aroA2 (DSCW_36960).
Step 7: 5-O-(1-Carboxyvinyl)-3-phosphoshikimate => Chorismate. 5-O-(1-Carboxyvinyl)-3-phosphoshikimate <=> Chorismate + Orthophosphate (R01714, EC 4.2.3.5). Catalysed by chorismate synthase: aroC (DSCW_36930).

## Tryptophan biosynthesis, chorismate => tryptophan (module M00023, complete in this genome)
Step 1: Chorismate => Anthranilate. Chorismate + Ammonia <=> Anthranilate + Pyruvate + H2O (R00985, EC 4.1.3.27). Catalysed by anthranilate synthase component I: trpE (DSCW_24750); anthranilate synthase component II: DSCW_24740. Alternatively: Chorismate + L-Glutamine <=> Anthranilate + Pyruvate + L-Glutamate (R00986, EC 4.1.3.27). Catalysed by anthranilate synthase component I: trpE; anthranilate synthase component II: DSCW_24740.
Step 2: Anthranilate <=> N-(5-Phospho-D-ribosyl)anthranilate. N-(5-Phospho-D-ribosyl)anthranilate + Diphosphate <=> Anthranilate + 5-Phospho-alpha-D-ribose 1-diphosphate (R01073, EC 2.4.2.18). Catalysed by anthranilate phosphoribosyltransferase: trpD (DSCW_24730).
Step 3: N-(5-Phospho-D-ribosyl)anthranilate <=> 1-(2-Carboxyphenylamino)-1-deoxy-D-ribulose 5-phosphate (R03509, EC 5.3.1.24). Catalysed by phosphoribosylanthranilate isomerase: trpF_1 (DSCW_10980), trpF_2 (DSCW_24710).
Step 4: 1-(2-Carboxyphenylamino)-1-deoxy-D-ribulose 5-phosphate <=> Indoleglycerol phosphate. 1-(2-Carboxyphenylamino)-1-deoxy-D-ribulose 5-phosphate <=> Indoleglycerol phosphate + CO2 + H2O (R03508, EC 4.1.1.48). Catalysed by indole-3-glycerol phosphate synthase: trpC (DSCW_24720).
Step 5: Indoleglycerol phosphate <=> L-Tryptophan. L-Serine + Indoleglycerol phosphate <=> L-Tryptophan + D-Glyceraldehyde 3-phosphate + H2O (R02722, EC 4.2.1.20). Catalysed by tryptophan synthase alpha chain: trpA (DSCW_60750); tryptophan synthase beta chain: trpB (DSCW_60740); tryptophan synthase beta chain: trpB-2 (DSCW_45960).

## Further reactions
- Chorismate <=> Prephenate (R01715, EC 5.4.99.5). Catalysed by chorismate mutase / prephenate dehydratase: DSCW_36980.
- Prephenate => Phenylpyruvate. Prephenate <=> Phenylpyruvate + H2O + CO2 (R01373, EC 4.2.1.51). Catalysed by prephenate dehydratase: pheA (DSCW_36900); chorismate mutase / prephenate dehydratase: DSCW_36980.
- Phenylpyruvate <=> L-Phenylalanine. L-Phenylalanine + 2-Oxoglutarate <=> Phenylpyruvate + L-Glutamate (R00694, EC 2.6.1.1, 2.6.1.9). Catalysed by aspartate aminotransferase: aspC (DSCW_36920); histidinol-phosphate aminotransferase: hisC2 (DSCW_12420); aspartate aminotransferase: DSCW_45130.
- 3-(4-Hydroxyphenyl)pyruvate <=> L-Tyrosine. L-Tyrosine + 2-Oxoglutarate <=> 3-(4-Hydroxyphenyl)pyruvate + L-Glutamate (R00734, EC 2.6.1.1, 2.6.1.9). Catalysed by aspartate aminotransferase: aspC; histidinol-phosphate aminotransferase: hisC2; aspartate aminotransferase: DSCW_45130.
- L-Arogenate => L-Phenylalanine. L-Arogenate <=> L-Phenylalanine + H2O + CO2 (R00691, EC 4.2.1.51). Catalysed by prephenate dehydratase: pheA; chorismate mutase / prephenate dehydratase: DSCW_36980.
- Indoleglycerol phosphate <=> Indole. Indoleglycerol phosphate <=> Indole + D-Glyceraldehyde 3-phosphate (R02340, EC 4.2.1.20). Catalysed by tryptophan synthase alpha chain: trpA; tryptophan synthase beta chain: trpB; tryptophan synthase beta chain: trpB-2.
- Indole => L-Tryptophan. L-Serine + Indole <=> L-Tryptophan + H2O (R00674, EC 4.2.1.20). Catalysed by tryptophan synthase alpha chain: trpA; tryptophan synthase beta chain: trpB; tryptophan synthase beta chain: trpB-2.

## Compounds on the reference map, across all species
Phosphoenolpyruvate; L-Tryptophan; L-Phenylalanine; L-Tyrosine; Anthranilate; 5-Phospho-alpha-D-ribose 1-diphosphate; Phenylpyruvate; 3,4-Dihydroxybenzoate; Chorismate; Prephenate; D-Erythrose 4-phosphate; Quinate; D-Fructose 1,6-bisphosphate; L-Aspartate 4-semialdehyde; Indole; Shikimate; 3-Hydroxybenzoate; L-Arogenate; 3-Dehydroquinate; D-Fructose 1-phosphate; 3-(4-Hydroxyphenyl)pyruvate; 5-O-(1-Carboxyvinyl)-3-phosphoshikimate; 1-(2-Carboxyphenylamino)-1-deoxy-D-ribulose 5-phosphate; 3-Dehydroshikimate; Shikimate 3-phosphate; Indoleglycerol phosphate; N-(5-Phospho-D-ribosyl)anthranilate; 2-Dehydro-3-deoxy-D-arabino-heptonate 7-phosphate; 6-Deoxy-5-ketofructose 1-phosphate; 2-Amino-3,7-dideoxy-D-threo-hept-6-ulosonic acid; L-Homophenylalanine; 2-Oxo-4-phenylbutyric acid; 2-Benzylmalic acid; 3-Benzylmalic acid; (4R,5R)-4,5-Dihydroxycyclohexa-1(6),2-diene-1-carboxylate

## Modules complete in this genome
- Shikimate pathway, phosphoenolpyruvate + erythrose-4P => chorismate (M00022)
- Tryptophan biosynthesis, chorismate => tryptophan (M00023)

## Related pathways
- Glycolysis / Gluconeogenesis; Pentose phosphate pathway; Ubiquinone and other terpenoid-quinone biosynthesis; Tyrosine metabolism; Phenylalanine metabolism; Benzoate degradation; Tryptophan metabolism; Carbon fixation by Calvin cycle; Folate biosynthesis; Biosynthesis of enediyne antibiotics
